One subsystem of EMBL GEMs Aliterella atlantica CENA595, a genome-scale metabolic model of Aliterella atlantica CENA595: 15 reactions and 17 genes.
The model file names no subsystems; reactions are grouped by the subsystem or pathway that their identifiers have in BiGG, VMH, KEGG or MetaCyc, so a group may be only a fragment of its pathway.

reaction | equation | compartment | EC | gene rule | PMID
Calcium transport via ABC system | ATP [cytosol] + H2O [cytosol] + Calcium [extracellular space] → ADP [cytosol] + Calcium [cytosol] + H+ [cytosol] + Phosphate [cytosol] | several | 3.6.3.8 | WP_045054105.1 | -
NADH dehydrogenase (ubiquinone-8 ) | H+ + NADH + Ubiquinone-8 → NAD+ + Ubiquinol-8 | cytosol | - | WP_045053140.1 or WP_045054234.1 or WP_045054811.1 | -
NAD transhydrogenase | NAD+ + NADPH → NADH + NADP+ | cytosol | 1.6.1.3 | (WP_045053997.1 and WP_045053999.1) or (WP_045053997.1 and WP_045053998.1 and WP_045053999.1) | -
Nitrite Reductase (NADH) | 5 H+ + 3 NADH + Nitrite → 2 H2O + 3 NAD+ + Ammonium | cytosol | 1.7.1.4 | WP_045052789.1 and WP_045052790.1 | -
Pyruvate oxidase | H2O + Pyruvate + Ubiquinone-8 → Acetate + CO2 + Ubiquinol-8 | cytosol | - | WP_045052705.1 | -
NAD(P) transhydrogenase (periplasm) | NADH [cytosol] + NADP+ [cytosol] + 2 H+ [periplasm] → 2 H+ [cytosol] + NAD+ [cytosol] + NADPH [cytosol] | several | 1.6.1.1 | WP_045053997.1 and WP_045053999.1 | -
Thioredoxin reductase (NADPH) | H+ + NADPH + Oxidized thioredoxin → NADP+ + Reduced thioredoxin | cytosol | 1.8.1.9 | WP_045054894.1 or WP_045055849.1 | -
Cytochrome b6/f complex periplasm | 2 H+ [cytosol] + Plastoquinol [periplasm] + 2 Ferricytochrome c6 [periplasm] → 4 H+ [periplasm] + Plastoquinone [periplasm] + 2 Ferrocytochrome c6 [periplasm] | several | - | - | -
Cytochrome c oxidase, synechocystis (2 protons) | 4 H+ [cytosol] + 0.5 O2 [periplasm] + 2 Ferrocytochrome c6 [periplasm] → 2 H+ [periplasm] + H2O [periplasm] + 2 Ferricytochrome c6 [periplasm] | several | - | WP_045055233.1 and WP_045055234.1 and WP_045055235.1 | -
Fumarate reductase | Fumarate + Ubiquinol-8 → Ubiquinone-8 + Succinate | cytosol | - | - | -
Succinate dehydrogenase (irreversible) | Ubiquinone-8 + Succinate → Fumarate + Ubiquinol-8 | cytosol | - | WP_045052901.1 and WP_045055615.1 | -
NADH dehydrogenase (menaquinone-8 & 0 protons) | H+ + Menaquinone 8 + NADH → Menaquinol 8 + NAD+ | cytosol | - | WP_045053140.1 | -
Trithionate Reductase | Menaquinol 8 [cytosol] + Trithionate [periplasm] → 4 H+ [cytosol] + Menaquinone 8 [cytosol] + Sulfite [periplasm] + Thiosulfate [periplasm] | several | - | - | -
Thiosulfate Dehydrogenase Demethylmenaquinol 8  periplasm | 2-Demethylmenaquinol 8 [cytosol] + 2 H+ [periplasm] + Thiosulfate [periplasm] → 2-Demethylmenaquinone 8 [cytosol] + 2 H+ [cytosol] + Hydrogen sulfide [periplasm] + Sulfite [periplasm] | several | - | - | -
NADH dehydrogenase (demethylmenaquinone-8 & 0 protons) | 2-Demethylmenaquinone 8 + H+ + NADH → 2-Demethylmenaquinol 8 + NAD+ | cytosol | - | WP_045053140.1 | -

Subsystem: Oxidative Phosphorylation